Organism: Erpornis zantholeuca. Proteins placed by automatic annotation (unreviewed entries).

Sub-pathway: alpha-D-mannose 1-phosphate from D-fructose 6-phosphate
Step 1 of 2: mannose-6-phosphate isomerase (EC 5.3.1.8). Genes: Mpi (ERPZAN_R13043, A0A7L2XLW6)
  D-mannose 6-phosphate = D-fructose 6-phosphate [RHEA:12356]
Step 2 of 2: phosphomannomutase (EC 5.4.2.8). Genes: Pmm2 (ERPZAN_R13301, A0A7L2XFV1), Pmm1 (ERPZAN_R01676, A0A7L2XTA5)
  alpha-D-mannose 1-phosphate = D-mannose 6-phosphate [RHEA:11140]

Pathway: GDP-alpha-D-mannose biosynthesis (nucleotide-sugar biosynthesis) in Erpornis zantholeuca.
